Glutathione biosynthesis in Tabrizicola oligotrophica

Class: Sulfur metabolism. Proteins placed by automatic annotation (unreviewed entries).

Sub-pathway: glutathione from L-cysteine and L-glutamate
Step 2 of 2: glutathione synthase (EC 6.3.2.3). Genes: gshB (G4Z14_05970, A0A6M0QS76)
  gamma-L-glutamyl-L-cysteine + glycine + ATP = glutathione + ADP + phosphate + H(+) [RHEA:13557]
